GRAMD1C: predicted functional interactions
Reactome functional interaction network. Organism: Homo sapiens.

GRAMD1C has a predicted functional interaction (classifier score) with GRAMD1B (0.89).